LOC103867524 targets
Brassica rapa, PlantRegMap

Product: trihelix transcription factor ASR3
Method: promoter motif matches that lie in conserved elements or pass the FunTFBS conservation filter

Targets with a functional binding site (FunTFBS) (42):
LOC103827597 LOC103828190 LOC103828208 LOC103830312 LOC103834501 LOC103834995 LOC103837351 LOC103838101 LOC103838225 LOC103838850 LOC103838996 LOC103839864 LOC103840485 LOC103841875 LOC103841877 LOC103843553 LOC103846535 LOC103846942 LOC103849889 LOC103850221 LOC103851560 LOC103851798 LOC103851799 LOC103853107 LOC103853628
LOC103853943 LOC103856234 LOC103856521 LOC103856879 LOC103857142 LOC103860400 LOC103860781 LOC103863719 LOC103864241 LOC103864952 LOC103867010 LOC103868024 LOC103868404 LOC103869172 LOC103871709 LOC103872582 LOC103873007

Targets with a motif in a conserved element (123):
LOC103835904, LOC103846436, LOC103837407, LOC103846034, TRNAP-CGG, LOC103837678, LOC103831897, LOC103844332, LOC103835926, LOC103840276, LOC103869292, LOC103836502, LOC103860111, LOC103845442, LOC103865090, LOC103858766, LOC103840384, LOC103855755, LOC103852647, LOC103867524, LOC103851453, LOC103855753, LOC103870725, LOC103837650, LOC103857622,
LOC103873627, LOC103847379, LOC103830475, LOC103838462, LOC103837358, LOC103834057, LOC103841343, LOC103875063, LOC103857054, LOC103838913, LOC103859738, LOC103844774, LOC103875076, LOC103844227, LOC103857951, LOC103827660, LOC103834857, LOC103845179, LOC103874660, LOC103827505, LOC103831711, LOC103832524, LOC103830412, LOC103830267, LOC103845458,
TRNAP-AGG, LOC103870219, LOC103861921, LOC103858374, LOC103850754, LOC103851487, LOC103858296, LOC103868205, LOC103859419, LOC103847246, LOC103830260, LOC103835394, LOC103845367, LOC103844773, LOC103844879, LOC103833613, LOC103865960, LOC103854924, LOC103834246, LOC103873266, LOC103870554, LOC103863731, LOC103872783, LOC103867552, LOC103827761,
LOC103850652, LOC103860699, LOC103835395, LOC103834286, LOC103866451, LOC103869553, LOC103866606, LOC103870551, LOC103862033, LOC103870780, LOC103839434, LOC103831294, LOC103842213, LOC103852608, LOC103832675, LOC103837887, LOC103857539, LOC103874593, LOC103829209, LOC103835029, LOC103829349, LOC103834594, LOC103852519, LOC103855724, LOC103866961,
LOC103855218, LOC103871537, LOC103864360, TRNAF-GAA, LOC103835160, LOC103860551, LOC103851748, LOC103862329, LOC103850204, LOC103829119, LOC103873278, LOC103874661, LOC103866863, LOC103857981, LOC103862109, LOC103869434, LOC103870576, LOC103851558, LOC103866737, LOC103850178, LOC103841367, LOC103836253, LOC103868709
